# Arginine and proline metabolism - Nitrobacter sp. CN101
KEGG pathway nitr00330
Organism: Nitrobacter sp. CN101
Projected from a reference pathway through KEGG orthologs, so not all of it need apply to this organism.
Only part of this genome's gene assignments is listed here.
Class: Metabolism > Amino acid metabolism

Proline degradation, proline => glutamate (module M00970, complete in this genome)
Step 1: L-Proline => (S)-1-Pyrroline-5-carboxylate. L-Proline + Quinone <=> (S)-1-Pyrroline-5-carboxylate + Hydroquinone (R01253, EC 1.5.5.2). Catalysed by RHH-type transcriptional regulator, proline utilization regulon repressor / proline dehydrogenase / delta 1-pyrroline-5-carboxylate dehydrogenase: putA (NvuCN101_42370).
Step 2: (S)-1-Pyrroline-5-carboxylate <=> L-Glutamate 5-semialdehyde. L-Glutamate 5-semialdehyde <=> (S)-1-Pyrroline-5-carboxylate + H2O (R03314). Non-enzymatic.
Step 3: L-Glutamate 5-semialdehyde => L-Glutamate. L-Glutamate 5-semialdehyde + NADP+ + H2O <=> L-Glutamate + NADPH + H+ (R13148, EC 1.2.1.88). Catalysed by RHH-type transcriptional regulator, proline utilization regulon repressor / proline dehydrogenase / delta 1-pyrroline-5-carboxylate dehydrogenase: putA.

Further reactions
- L-Glutamate 5-semialdehyde => L-Glutamate. L-Glutamate 5-semialdehyde + NAD+ + H2O <=> L-Glutamate + NADH + H+ (R00245, EC 1.2.1.88). Catalysed by RHH-type transcriptional regulator, proline utilization regulon repressor / proline dehydrogenase / delta 1-pyrroline-5-carboxylate dehydrogenase: putA.
- (S)-1-Pyrroline-5-carboxylate => L-Glutamate. (S)-1-Pyrroline-5-carboxylate + NAD+ + 2 H2O <=> L-Glutamate + NADH + H+ (R00707, EC 1.2.1.88). Catalysed by RHH-type transcriptional regulator, proline utilization regulon repressor / proline dehydrogenase / delta 1-pyrroline-5-carboxylate dehydrogenase: putA.
- L-4-Hydroxyglutamate semialdehyde => L-erythro-4-Hydroxyglutamate. L-erythro-4-Hydroxyglutamate + NADH + H+ <=> L-4-Hydroxyglutamate semialdehyde + NAD+ + H2O (R05051, EC 1.2.1.88). Catalysed by RHH-type transcriptional regulator, proline utilization regulon repressor / proline dehydrogenase / delta 1-pyrroline-5-carboxylate dehydrogenase: putA.
- L-1-Pyrroline-3-hydroxy-5-carboxylate => L-erythro-4-Hydroxyglutamate. L-1-Pyrroline-3-hydroxy-5-carboxylate + NAD+ + 2 H2O <=> L-erythro-4-Hydroxyglutamate + NADH + H+ (R04444, EC 1.2.1.88). Catalysed by RHH-type transcriptional regulator, proline utilization regulon repressor / proline dehydrogenase / delta 1-pyrroline-5-carboxylate dehydrogenase: putA.
- L-1-Pyrroline-3-hydroxy-5-carboxylate => L-erythro-4-Hydroxyglutamate. L-1-Pyrroline-3-hydroxy-5-carboxylate + NADP+ + 2 H2O <=> L-erythro-4-Hydroxyglutamate + NADPH + H+ (R04445, EC 1.2.1.88). Catalysed by RHH-type transcriptional regulator, proline utilization regulon repressor / proline dehydrogenase / delta 1-pyrroline-5-carboxylate dehydrogenase: putA.

Modules complete in this genome
- Proline degradation, proline => glutamate (M00970)
